NAD biosynthesis in Candidatus Methanomethylophilus alvus Mx-05

Genome GCF_003711245.1 (Thermoplasmatota); 6 of 9 orthologous groups present.

- NadA, Quinolinate synthase (COG0379; EC 2.5.1.72): BKD89_RS04910 (WP_015504880.1, 300 aa)
- NadC, Nicotinate-nucleotide pyrophosphorylase (COG0157; EC 2.4.2.19): BKD89_RS00860 (WP_015504080.1, 272 aa)
- PncB, Nicotinate phosphoribosyltransferase (COG1488; EC 6.3.4.21): BKD89_RS06550 (WP_022532266.1, 480 aa)
- NadE, NAD+ synthase (COG0171; EC 6.3.1.5): BKD89_RS06255 (WP_015505159.1, 260 aa)
- NadR, Nicotinamide mononucleotide adenylyltransferase (COG1056; EC 2.7.7.1): BKD89_RS02835 (WP_015504462.1, 175 aa)
- PncC, Nicotinamide mononucleotide deamidase (COG1546; EC 3.5.1.42): BKD89_RS02840 (WP_015504463.1, 166 aa)
Not found in this genome: NadB (COG0029), NadD (COG1057), NadR3 (COG3172)
